Butanoate metabolism - Marinobacterium sp. LSUCC0821
KEGG pathway marl00650
Organism: Marinobacterium sp. LSUCC0821 (Prokaryotes > Bacteria > other Gammaproteobacteria > Marinobacterium)
Projected from a reference pathway through KEGG orthologs, so not all of it need apply to this organism.
Only part of this genome's gene assignments is listed here.
Class: Metabolism > Carbohydrate metabolism

Reactions
* Acetyl-CoA <=> Acetoacetyl-CoA. 2 Acetyl-CoA <=> CoA + Acetoacetyl-CoA (R00238, EC 2.3.1.9). Catalysed by acetyl-CoA C-acetyltransferase: HH196_03060.
* Acetoacetyl-CoA + Acetyl-CoA => (S)-3-Hydroxy-3-methylglutaryl-CoA. (S)-3-Hydroxy-3-methylglutaryl-CoA + CoA <=> Acetyl-CoA + H2O + Acetoacetyl-CoA (R01978, EC 2.3.3.10). Catalysed by hydroxymethylglutaryl-CoA synthase: HH196_01485.
* Succinate semialdehyde => Succinate. Succinate semialdehyde + NAD+ + H2O <=> Succinate + NADH + H+ (R00713, EC 1.2.1.16). Catalysed by succinate-semialdehyde dehydrogenase / glutarate-semialdehyde dehydrogenase: HH196_02960.
* Succinate semialdehyde => Succinate. Succinate semialdehyde + NADP+ + H2O <=> Succinate + NADPH + H+ (R00714, EC 1.2.1.16, 1.2.1.79). Catalysed by succinate-semialdehyde dehydrogenase / glutarate-semialdehyde dehydrogenase: HH196_02960.
* Acetoacetate => Acetoacetyl-CoA. ATP + Acetoacetate + CoA <=> AMP + Diphosphate + Acetoacetyl-CoA (R01357, EC 6.2.1.16). Catalysed by acetoacetyl-CoA synthetase: HH196_02030.
* Succinate <=> Fumarate. Quinone + Succinate <=> Hydroquinone + Fumarate (R02164, EC 1.3.5.1). Catalysed by succinate dehydrogenase flavoprotein subunit: HH196_05030; succinate dehydrogenase iron-sulfur subunit: HH196_05025; succinate dehydrogenase cytochrome b subunit: sdhC (HH196_05040); succinate dehydrogenase membrane anchor subunit: sdhD (HH196_05035).
* (R)-Malate <=> Pyruvate. (R)-Malate + NAD+ <=> Pyruvate + CO2 + NADH + H+ (R00215, EC 1.1.1.83). Catalysed by tartrate dehydrogenase/decarboxylase / D-malate dehydrogenase: HH196_00940, HH196_07620.
* Pyruvate => (S)-2-Acetolactate. (S)-2-Acetolactate + CO2 <=> 2 Pyruvate (R00226, EC 2.2.1.6). Catalysed by acetolactate synthase I/II/III large subunit: HH196_11455; acetolactate synthase I/III small subunit: ilvN (HH196_11460).
* Crotonoyl-CoA => Butanoyl-CoA. Butanoyl-CoA + NAD+ <=> Crotonoyl-CoA + NADH + H+ (R01171, EC 1.3.1.44). Catalysed by enoyl-[acyl-carrier protein] reductase / trans-2-enoyl-CoA reductase (NAD+): HH196_01685.
* (S)-3-Hydroxybutanoyl-CoA <=> Acetoacetyl-CoA. (S)-3-Hydroxybutanoyl-CoA + NADP+ <=> Acetoacetyl-CoA + NADPH + H+ (R01976, EC 1.1.1.157). Catalysed by 3-hydroxybutyryl-CoA dehydrogenase: HH196_07235, HH196_08255.
* (R)-3-Hydroxybutanoyl-CoA <=> Acetoacetyl-CoA. (R)-3-Hydroxybutanoyl-CoA + NADP+ <=> Acetoacetyl-CoA + NADPH + H+ (R01977, EC 1.1.1.36). Catalysed by acetoacetyl-CoA reductase: phbB (HH196_05710).
* (R)-3-Hydroxybutanoyl-CoA <=> Crotonoyl-CoA. (R)-3-Hydroxybutanoyl-CoA <=> Crotonoyl-CoA + H2O (R03027, EC 4.2.1.55). Catalysed by 3-hydroxybutyryl-CoA dehydratase: HH196_01680.
* (R)-3-Hydroxybutanoyl-CoA <=> Poly-beta-hydroxybutyrate. n (R)-3-Hydroxybutanoyl-CoA <=> Poly-beta-hydroxybutyrate + n CoA (R04254, EC 2.3.1.304). Catalysed by poly[(R)-3-hydroxyalkanoate] polymerase subunit PhaC: phaC (HH196_04275), phaC (HH196_04435).
* Glutaconyl-1-CoA => Crotonoyl-CoA. Glutaconyl-1-CoA <=> Crotonoyl-CoA + CO2 (R03028, EC 1.3.8.6, 7.2.4.5). Catalysed by carboxybiotin decarboxylase: HH196_11380.
